Phenylalanine, tyrosine and tryptophan biosynthesis - Dehalogenimonas etheniformans
KEGG pathway deth00400
Organism: Dehalogenimonas etheniformans (Prokaryotes > Bacteria > Chloroflexota > Dehalogenimonas)
Derived from the reference map by orthology, which does not show that the pathway is active here.
Only part of this genome's gene assignments is listed here.
Class: Metabolism > Amino acid metabolism

Shikimate pathway, phosphoenolpyruvate + erythrose-4P => chorismate (module M00022, complete in this genome):
1. Phosphoenolpyruvate + D-Erythrose 4-phosphate => 2-Dehydro-3-deoxy-D-arabino-heptonate 7-phosphate. Phosphoenolpyruvate + D-Erythrose 4-phosphate + H2O <=> 2-Dehydro-3-deoxy-D-arabino-heptonate 7-phosphate + Orthophosphate (R01826, EC 2.5.1.54). Catalysed by 3-deoxy-7-phosphoheptulonate synthase: aroF (HX448_02595), aroF (HX448_03190), aroF (HX448_04630).
2. 2-Dehydro-3-deoxy-D-arabino-heptonate 7-phosphate => 3-Dehydroquinate. 2-Dehydro-3-deoxy-D-arabino-heptonate 7-phosphate <=> 3-Dehydroquinate + Orthophosphate (R03083, EC 4.2.3.4). Catalysed by 3-dehydroquinate synthase: HX448_02375, aroB (HX448_02590).
3. 3-Dehydroquinate <=> 3-Dehydroshikimate. 3-Dehydroquinate <=> 3-Dehydroshikimate + H2O (R03084, EC 4.2.1.10). Catalysed by 3-dehydroquinate dehydratase I: aroD (HX448_02585).
4. 3-Dehydroshikimate <=> Shikimate. Shikimate + NADP+ <=> 3-Dehydroshikimate + NADPH + H+ (R02413, EC 1.1.1.25). Catalysed by shikimate dehydrogenase: HX448_02580.
5. Shikimate => Shikimate 3-phosphate. ATP + Shikimate <=> ADP + Shikimate 3-phosphate (R02412, EC 2.7.1.71). Catalysed by shikimate kinase: HX448_02575.
6. Shikimate 3-phosphate <=> 5-O-(1-Carboxyvinyl)-3-phosphoshikimate. Phosphoenolpyruvate + Shikimate 3-phosphate <=> Orthophosphate + 5-O-(1-Carboxyvinyl)-3-phosphoshikimate (R03460, EC 2.5.1.19). Catalysed by 3-phosphoshikimate 1-carboxyvinyltransferase: aroA (HX448_02570).
7. 5-O-(1-Carboxyvinyl)-3-phosphoshikimate => Chorismate. 5-O-(1-Carboxyvinyl)-3-phosphoshikimate <=> Chorismate + Orthophosphate (R01714, EC 4.2.3.5). Catalysed by chorismate synthase: aroC (HX448_02565).

Tryptophan biosynthesis, chorismate => tryptophan (module M00023, complete in this genome):
1. Chorismate => Anthranilate. Chorismate + Ammonia <=> Anthranilate + Pyruvate + H2O (R00985, EC 4.1.3.27). Catalysed by anthranilate synthase component I: trpE (HX448_03785); anthranilate synthase component II: HX448_03780. Alternatively: Chorismate + L-Glutamine <=> Anthranilate + Pyruvate + L-Glutamate (R00986, EC 4.1.3.27). Catalysed by anthranilate synthase component I: trpE; anthranilate synthase component II: HX448_03780.
2. Anthranilate <=> N-(5-Phospho-D-ribosyl)anthranilate. N-(5-Phospho-D-ribosyl)anthranilate + Diphosphate <=> Anthranilate + 5-Phospho-alpha-D-ribose 1-diphosphate (R01073, EC 2.4.2.18). Catalysed by anthranilate phosphoribosyltransferase: trpD (HX448_03775), trpD (HX448_06260).
3. N-(5-Phospho-D-ribosyl)anthranilate <=> 1-(2-Carboxyphenylamino)-1-deoxy-D-ribulose 5-phosphate (R03509, EC 5.3.1.24). Catalysed by phosphoribosylanthranilate isomerase: HX448_03765.
4. 1-(2-Carboxyphenylamino)-1-deoxy-D-ribulose 5-phosphate <=> Indoleglycerol phosphate. 1-(2-Carboxyphenylamino)-1-deoxy-D-ribulose 5-phosphate <=> Indoleglycerol phosphate + CO2 + H2O (R03508, EC 4.1.1.48). Catalysed by indole-3-glycerol phosphate synthase: trpC (HX448_03770).
5. Indoleglycerol phosphate <=> L-Tryptophan. L-Serine + Indoleglycerol phosphate <=> L-Tryptophan + D-Glyceraldehyde 3-phosphate + H2O (R02722, EC 4.2.1.20). Catalysed by tryptophan synthase alpha chain: HX448_03755; tryptophan synthase beta chain: trpB (HX448_03760); tryptophan synthase beta chain: HX448_06760.

Tyrosine biosynthesis, chorismate => HPP => tyrosine (module M00025, partly present):
1. Chorismate <=> Prephenate (R01715, EC 5.4.99.5). Catalysed by chorismate mutase / prephenate dehydratase: pheA (HX448_02560).
2. Prephenate <=> 3-(4-Hydroxyphenyl)pyruvate. Prephenate + NAD+ <=> 3-(4-Hydroxyphenyl)pyruvate + CO2 + NADH + H+ (R01728, EC 1.3.1.12). Catalysed by prephenate dehydrogenase: HX448_02555.
3. 3-(4-Hydroxyphenyl)pyruvate <=> L-Tyrosine. L-Tyrosine + 2-Oxoglutarate <=> 3-(4-Hydroxyphenyl)pyruvate + L-Glutamate (R00734, EC 2.6.1.9). Catalysed by histidinol-phosphate aminotransferase: hisC (HX448_05185).

Further reactions:
Prephenate => Phenylpyruvate. Prephenate <=> Phenylpyruvate + H2O + CO2 (R01373, EC 4.2.1.51). Catalysed by prephenate dehydratase: pheA (HX448_08960); chorismate mutase / prephenate dehydratase: pheA.
Phenylpyruvate <=> L-Phenylalanine. L-Phenylalanine + 2-Oxoglutarate <=> Phenylpyruvate + L-Glutamate (R00694, EC 2.6.1.9). Catalysed by histidinol-phosphate aminotransferase: hisC.
L-Arogenate => L-Phenylalanine. L-Arogenate <=> L-Phenylalanine + H2O + CO2 (R00691, EC 4.2.1.51). Catalysed by prephenate dehydratase: pheA; chorismate mutase / prephenate dehydratase: pheA.
Indoleglycerol phosphate <=> Indole. Indoleglycerol phosphate <=> Indole + D-Glyceraldehyde 3-phosphate (R02340, EC 4.2.1.20). Catalysed by tryptophan synthase alpha chain: HX448_03755; tryptophan synthase beta chain: trpB; tryptophan synthase beta chain: HX448_06760.
Indole => L-Tryptophan. L-Serine + Indole <=> L-Tryptophan + H2O (R00674, EC 4.2.1.20). Catalysed by tryptophan synthase alpha chain: HX448_03755; tryptophan synthase beta chain: trpB; tryptophan synthase beta chain: HX448_06760.

Modules complete in this genome:
Shikimate pathway, phosphoenolpyruvate + erythrose-4P => chorismate (M00022)
Tryptophan biosynthesis, chorismate => tryptophan (M00023)
